S-adenosylmethioninamine biosynthesis in Homo sapiens

Class: Amine and polyamine biosynthesis. Proteins placed by automatic annotation (unreviewed entries).

Sub-pathway: S-adenosylmethioninamine from S-adenosyl-L-methionine
Step 1 of 1: adenosylmethionine decarboxylase (EC 4.1.1.50). Genes: B4DZ60, AMD1 (Q5VXN5), DKFZp686G18136 (Q6N0B2), A0A088AWN0
  S-adenosyl-L-methionine + H(+) = S-adenosyl 3-(methylsulfanyl)propylamine + CO2 [RHEA:15981]

Not placed at a step:
Other members. Genes: B4E2N2, AMD1 (F6R5I9)
